Mitochondrial fatty acid beta-oxidation in Urocynchramus pylzowi

Class: Lipid metabolism. Proteins placed by automatic annotation (unreviewed entries).

Member: long-chain-acyl-CoA dehydrogenase (EC 1.3.8.8). Genes: Acadl (UROPYL_R08332, A0A7K5SKH1)
  hexanoyl-CoA + oxidized [electron-transfer flavoprotein] + H(+) = (2E)-hexenoyl-CoA + reduced [electron-transfer flavoprotein] [RHEA:43464]
  oxidized [electron-transfer flavoprotein] + hexadecanoyl-CoA + H(+) = (2E)-hexadecenoyl-CoA + reduced [electron-transfer flavoprotein] [RHEA:43448]
  tetradecanoyl-CoA + oxidized [electron-transfer flavoprotein] + H(+) = (2E)-tetradecenoyl-CoA + reduced [electron-transfer flavoprotein] [RHEA:47316]
  dodecanoyl-CoA + oxidized [electron-transfer flavoprotein] + H(+) = (2E)-dodecenoyl-CoA + reduced [electron-transfer flavoprotein] [RHEA:47296]
  decanoyl-CoA + oxidized [electron-transfer flavoprotein] + H(+) = (2E)-decenoyl-CoA + reduced [electron-transfer flavoprotein] [RHEA:48176]
  octanoyl-CoA + oxidized [electron-transfer flavoprotein] + H(+) = (2E)-octenoyl-CoA + reduced [electron-transfer flavoprotein] [RHEA:48180]
  oxidized [electron-transfer flavoprotein] + (9Z)-octadecenoyl-CoA + H(+) = (2E,9Z)-octadecadienoyl-CoA + reduced [electron-transfer flavoprotein] [RHEA:47300]
  eicosanoyl-CoA + oxidized [electron-transfer flavoprotein] + H(+) = (2E)-eicosenoyl-CoA + reduced [electron-transfer flavoprotein] [RHEA:47236]
  octadecanoyl-CoA + oxidized [electron-transfer flavoprotein] + H(+) = (2E)-octadecenoyl-CoA + reduced [electron-transfer flavoprotein] [RHEA:47240]
  a long-chain 2,3-saturated fatty acyl-CoA + oxidized [electron-transfer flavoprotein] + H(+) = a long-chain (2E)-enoyl-CoA + reduced [electron-transfer flavoprotein] [RHEA:17721]
  (5Z)-tetradecenoyl-CoA + oxidized [electron-transfer flavoprotein] + H(+) = (2E,5Z)-tetradecadienoyl-CoA + reduced [electron-transfer flavoprotein] [RHEA:47448]
  docosanoyl-CoA + oxidized [electron-transfer flavoprotein] + H(+) = (2E)-docosenoyl-CoA + reduced [electron-transfer flavoprotein] [RHEA:47228]
  tetracosanoyl-CoA + oxidized [electron-transfer flavoprotein] + H(+) = (2E)-tetracosenoyl-CoA + reduced [electron-transfer flavoprotein] [RHEA:47232]
Member: medium-chain acyl-CoA dehydrogenase (EC 1.3.8.7). Genes: Acadm_1 (UROPYL_R14668, A0A7K5THH5)
  hexanoyl-CoA + oxidized [electron-transfer flavoprotein] + H(+) = (2E)-hexenoyl-CoA + reduced [electron-transfer flavoprotein] [RHEA:43464]
  tetradecanoyl-CoA + oxidized [electron-transfer flavoprotein] + H(+) = (2E)-tetradecenoyl-CoA + reduced [electron-transfer flavoprotein] [RHEA:47316]
  oxidized [electron-transfer flavoprotein] + hexadecanoyl-CoA + H(+) = (2E)-hexadecenoyl-CoA + reduced [electron-transfer flavoprotein] [RHEA:43448]
  dodecanoyl-CoA + oxidized [electron-transfer flavoprotein] + H(+) = (2E)-dodecenoyl-CoA + reduced [electron-transfer flavoprotein] [RHEA:47296]
  a medium-chain 2,3-saturated fatty acyl-CoA + oxidized [electron-transfer flavoprotein] + H(+) = a medium-chain (2E)-enoyl-CoA + reduced [electron-transfer flavoprotein] [RHEA:14477]
  pentanoyl-CoA + oxidized [electron-transfer flavoprotein] + H(+) = (2E)-pentenoyl-CoA + reduced [electron-transfer flavoprotein] [RHEA:43456]
  decanoyl-CoA + oxidized [electron-transfer flavoprotein] + H(+) = (2E)-decenoyl-CoA + reduced [electron-transfer flavoprotein] [RHEA:48176]
  octanoyl-CoA + oxidized [electron-transfer flavoprotein] + H(+) = (2E)-octenoyl-CoA + reduced [electron-transfer flavoprotein] [RHEA:48180]
